# Cytoskeleton organisation > nuclear dynamics

Organism: Salvia bowleyana
Source: MapMan bin assignment (PLAZA 5.0)

Cytoskeleton organisation > nuclear dynamics > nuclear envelope to cytoskeleton bridging (1):
- SalBow6G1268

Cytoskeleton organisation > nuclear dynamics > nuclear movement (2):
SalBow8G1693, SalBow1G0101

Cytoskeleton organisation > nuclear dynamics > nuclear shape determination (9):
- SalBow1G0001
- SalBow1G5670
- SalBow1G6161
- SalBow1G7163
- SalBow3G2766
- SalBow4G3316
- SalBow7G1246
- SalBow8G4661
- SalBow8G4999

Identifier: 20.4
Parent bin: Cytoskeleton organisation
Child terms with annotated genes: Cytoskeleton organisation > nuclear dynamics > nuclear envelope to cytoskeleton bridging (1); Cytoskeleton organisation > nuclear dynamics > nuclear movement (2); Cytoskeleton organisation > nuclear dynamics > nuclear shape determination (9)
